A KEGG organism pathway
Organism: Idiomarina sp. X4 (Prokaryotes > Bacteria > other Gammaproteobacteria > Idiomarina)
Genes are placed on KEGG's reference pathway by orthology. The organism may not use every step.

[Reactions]
* Succinate semialdehyde => Succinate. Succinate semialdehyde + NAD+ + H2O <=> Succinate + NADH + H+ (R00713, EC 1.2.1.16). Catalysed by succinate-semialdehyde dehydrogenase / glutarate-semialdehyde dehydrogenase: gabD (CWC33_08570).
* Succinate semialdehyde => Succinate. Succinate semialdehyde + NADP+ + H2O <=> Succinate + NADPH + H+ (R00714, EC 1.2.1.16, 1.2.1.79). Catalysed by succinate-semialdehyde dehydrogenase / glutarate-semialdehyde dehydrogenase: gabD.
* L-Glutamate <=> Ammonia + 2-Oxoglutarate. L-Glutamate + NAD+ + H2O <=> 2-Oxoglutarate + Ammonia + NADH + H+ (R00243, EC 1.4.1.2). Catalysed by glutamate dehydrogenase: CWC33_11945.
* L-Glutamate <=> Ammonia + 2-Oxoglutarate. L-Glutamate + NADP+ + H2O <=> 2-Oxoglutarate + Ammonia + NADPH + H+ (R00248, EC 1.4.1.13, 1.4.1.4). Catalysed by glutamate dehydrogenase (NADP+): CWC33_07030; glutamate synthase (NADPH) large chain: CWC33_01650; glutamate synthase (NADPH) small chain: CWC33_01645.
* L-Glutamine + 2-Oxoglutarate => L-Glutamate. 2 L-Glutamate + NADP+ <=> L-Glutamine + 2-Oxoglutarate + NADPH + H+ (R00114, EC 1.4.1.13). Catalysed by glutamate synthase (NADPH) large chain: CWC33_01650; glutamate synthase (NADPH) small chain: CWC33_01645.
* L-Glutamate => L-Glutamine. ATP + L-Glutamate + Ammonia <=> ADP + Orthophosphate + L-Glutamine (R00253, EC 6.3.1.2). Catalysed by glutamine synthetase: glnA (CWC33_06490).
* L-Glutamine => Ammonia + L-Glutamate. L-Glutamine + H2O <=> L-Glutamate + Ammonia (R00256, EC 3.5.1.2, 6.3.5.5). Catalysed by glutaminase: CWC33_03930; carbamoyl-phosphate synthase large subunit: carB (CWC33_01145); carbamoyl-phosphate synthase small subunit: CWC33_01150.
* L-Glutamine => Carbamoyl phosphate. 2 ATP + L-Glutamine + HCO3- + H2O <=> 2 ADP + Orthophosphate + L-Glutamate + Carbamoyl phosphate (R00575, EC 6.3.5.5). Catalysed by carbamoyl-phosphate synthase large subunit: carB; carbamoyl-phosphate synthase small subunit: CWC33_01150.
* L-Glutamine => D-Glucosamine 6-phosphate. L-Glutamine + D-Fructose 6-phosphate <=> L-Glutamate + D-Glucosamine 6-phosphate (R00768, EC 2.6.1.16). Catalysed by glutamine---fructose-6-phosphate transaminase (isomerizing): glmS (CWC33_05620).
* L-Glutamine => 5-Phosphoribosylamine. 5-Phosphoribosylamine + Diphosphate + L-Glutamate <=> L-Glutamine + 5-Phospho-alpha-D-ribose 1-diphosphate + H2O (R01072, EC 2.4.2.14). Catalysed by amidophosphoribosyltransferase: CWC33_01325.
* (S)-1-Pyrroline-5-carboxylate <=> L-Glutamate. (S)-1-Pyrroline-5-carboxylate + NAD+ + 2 H2O <=> L-Glutamate + NADH + H+ (R00707, EC 1.2.1.88). Catalysed by RHH-type transcriptional regulator, proline utilization regulon repressor / proline dehydrogenase / delta 1-pyrroline-5-carboxylate dehydrogenase: CWC33_08720.
* (S)-1-Pyrroline-5-carboxylate <=> L-Glutamate. (S)-1-Pyrroline-5-carboxylate + NADP+ + 2 H2O <=> L-Glutamate + NADPH + H+ (R00708, EC 1.2.1.88). Catalysed by RHH-type transcriptional regulator, proline utilization regulon repressor / proline dehydrogenase / delta 1-pyrroline-5-carboxylate dehydrogenase: CWC33_08720.
* Pyruvate => L-Alanine. L-Alanine + NAD+ + H2O <=> Pyruvate + Ammonia + NADH + H+ (R00396, EC 1.4.1.1). Catalysed by alanine dehydrogenase: ald (CWC33_12210).
* L-Aspartate <=> Oxaloacetate. L-Aspartate + 2-Oxoglutarate <=> Oxaloacetate + L-Glutamate (R00355, EC 2.6.1.1). Catalysed by aspartate aminotransferase: CWC33_09595.
* L-Aspartate => Oxaloacetate. L-Aspartate + H2O + Oxygen <=> Oxaloacetate + Ammonia + Hydrogen peroxide (R00357, EC 1.4.3.16). Catalysed by L-aspartate oxidase: CWC33_00255.
* L-Aspartate => L-Asparagine. ATP + L-Aspartate + Ammonia <=> AMP + Diphosphate + L-Asparagine (R00483, EC 6.3.1.1). Catalysed by aspartate--ammonia ligase: CWC33_12390.
* L-Asparagine => L-Aspartate. L-Asparagine + H2O <=> L-Aspartate + Ammonia (R00485, EC 3.5.1.1). Catalysed by L-asparaginase: CWC33_11685; L-asparaginase / beta-aspartyl-peptidase: CWC33_11495.
* L-Aspartate <=> D-Aspartate (R00491, EC 5.1.1.13). Catalysed by aspartate racemase: CWC33_09635.
* L-Aspartate <=> L-Asparagine. ATP + L-Aspartate + L-Glutamine + H2O <=> AMP + Diphosphate + L-Asparagine + L-Glutamate (R00578, EC 6.3.5.4). Catalysed by asparagine synthase (glutamine-hydrolysing): asnB (CWC33_10630).
* L-Aspartate => N6-(1,2-Dicarboxyethyl)-AMP. GTP + IMP + L-Aspartate <=> GDP + Orthophosphate + N6-(1,2-Dicarboxyethyl)-AMP (R01135, EC 6.3.4.4). Catalysed by adenylosuccinate synthase: CWC33_04030.
* N6-(1,2-Dicarboxyethyl)-AMP => Fumarate. N6-(1,2-Dicarboxyethyl)-AMP <=> Fumarate + AMP (R01083, EC 4.3.2.2). Catalysed by adenylosuccinate lyase: CWC33_11775.
* L-Aspartate => N-Carbamoyl-L-aspartate. Carbamoyl phosphate + L-Aspartate <=> Orthophosphate + N-Carbamoyl-L-aspartate (R01397, EC 2.1.3.2). Catalysed by aspartate carbamoyltransferase catalytic subunit: CWC33_10625, CWC33_07510.
* L-Aspartate => N-(L-Arginino)succinate. ATP + L-Citrulline + L-Aspartate <=> AMP + Diphosphate + N-(L-Arginino)succinate (R01954, EC 6.3.4.5). Catalysed by argininosuccinate synthase: CWC33_02635.
* N-(L-Arginino)succinate => Fumarate. N-(L-Arginino)succinate <=> Fumarate + L-Arginine (R01086, EC 4.3.2.1). Catalysed by argininosuccinate lyase / amino-acid N-acetyltransferase: CWC33_02630.

The pathway described above: Alanine, aspartate and glutamate metabolism - Idiomarina sp. X4
KEGG pathway idi00250
Class: Metabolism > Amino acid metabolism
